# Virion - Ebolavirus, Lyssavirus and Morbillivirus - Monopterus albus (swamp eel)
KEGG pathway malb03265
Organism: Monopterus albus (swamp eel) (Eukaryotes > Animals > Fishes > other Teleostei)
Genes are placed on KEGG's reference pathway by orthology. The organism may not use every step.
Class: Genetic Information Processing > Information processing in viruses

## Genes
ngfrb (109963096): tumor necrosis factor receptor superfamily member 16-like [K02583]
chrna1 (109958073): nicotinic acetylcholine receptor alpha-1 [K04803]
chrna1 (109961034): nicotinic acetylcholine receptor alpha-1 [K04803]
ncam1a (109959159): neural cell adhesion molecule 1-like isoform X1 [K06491]
ncam1b (109968513): neural cell adhesion molecule 1 isoform X1 [K06491]
ncam2 (109971409): neural cell adhesion molecule 2 isoform X1 [K06491]
nectin4b (109951566): nectin-4-like [K06593]
npc1 (109955388): Niemann-Pick C1 protein [K12385]
